Methionine and cysteine metabolism in Lachnospira pectinoschiza ERR1022352
Subsystem of AGORA2 Lachnospira pectinoschiza ERR1022352, a genome-scale metabolic model of Lachnospira pectinoschiza ERR1022352, version 2.01. It holds 16 reactions and 16 genes.
Reactions are grouped by the subsystem they have in other AGORA2 strains.

- 5 Methyltetrahydropteroyltri L glutamate + S-Adenosyl-L-homocysteine + H+ ⇌ S-Adenosyl-L-methionine + Tetrahydropteroyltri L glutamate in the cytoplasm. Methyltransferase (EC 2.1.1.-), encoded by ERR1022352.contigs.RAST.CDS.1944.
- S-Adenosyl-L-homocysteine + H2O ⇌ Adenine + S-Ribosyl-L-homocysteine in the cytoplasm. S-adenosylhomocysteine nucleosidase reversible (EC 3.2.2.9), encoded by (ERR1022352.contigs.RAST.CDS.748 or ERR1022352.contigs.RAST.CDS.807) and (ERR1022352.contigs.RAST.CDS.807 or ERR1022352.contigs.RAST.CDS.748).
- S-Ribosyl-L-homocysteine → 4,5-dihydroxy-2,3-pentanedione + L-homocysteine in the cytoplasm. S-ribosylhomocysteine cleavage enzyme (EC 4.4.1.21), encoded by ERR1022352.contigs.RAST.CDS.418.
- O-Acetyl-L-homoserine + Reduced thioredoxin + thiosulfate(2-) ⇌ Acetate + H+ + L-homocysteine + Sulfite + Oxidized thioredoxin in the cytoplasm. O-Acetyl-L-homoserine acetate-lyase (EC 2.5.1.49), encoded by ERR1022352.contigs.RAST.CDS.1382 or ERR1022352.contigs.RAST.CDS.1360 or ERR1022352.contigs.RAST.CDS.212.
- O-Acetyl-L-serine + Reduced thioredoxin + thiosulfate(2-) ⇌ Acetate + L-cysteine + H+ + Sulfite + Oxidized thioredoxin in the cytoplasm. cysteine synthase (Thiosulfate) (EC 2.5.1.47), encoded by ERR1022352.contigs.RAST.CDS.1458.
- L-cysteine + H2O → Hydrogen sulfide + Ammonium + Pyruvate in the cytoplasm. Cysteine Desulfhydrase (EC 4.4.1.1), encoded by ERR1022352.contigs.RAST.CDS.1904.
- O-Acetyl-L-homoserine + Hydrogen sulfide → Acetate + H+ + L-homocysteine in the cytoplasm. O-acetylhomoserine (thiol)-lyase (EC 2.5.1.49), encoded by ERR1022352.contigs.RAST.CDS.1360 or ERR1022352.contigs.RAST.CDS.212 or ERR1022352.contigs.RAST.CDS.1382.
- 5-Methyltetrahydrofolate + L-homocysteine ⇌ H+ + L-methionine + 5,6,7,8-Tetrahydrofolate in the cytoplasm. 5-MethyltetrahydrofolateL-homocysteine S-methyltransferase (EC 2.1.1.13), encoded by ERR1022352.contigs.RAST.CDS.2426 or ERR1022352.contigs.RAST.CDS.2425.
- ATP + H2O + L-methionine → S-Adenosyl-L-methionine + phosphate + Diphosphate in the cytoplasm. Methionine Adenosyltransferase (EC 2.5.1.6), encoded by ERR1022352.contigs.RAST.CDS.873.
- 5 Methyltetrahydropteroyltri L glutamate + L-homocysteine → L-methionine + Tetrahydropteroyltri L glutamate in the cytoplasm. 5 methyltetrahydropteroyltriglutamate homocysteine S methyltransferase (EC 2.1.1.14), encoded by ERR1022352.contigs.RAST.CDS.1944.
- O-Acetyl-L-serine + Hydrogen sulfide → Acetate + L-cysteine + H+ in the cytoplasm. cysteine synthase (EC 2.5.1.47), encoded by ERR1022352.contigs.RAST.CDS.1458.
- Hydrogen sulfide + O-Succinyl-L-homoserine → H+ + L-homocysteine + Succinate in the cytoplasm. O-succinylhomoserine lyase (H2S), irreversible (EC 4.2.99.9), encoded by ERR1022352.contigs.RAST.CDS.1382 or ERR1022352.contigs.RAST.CDS.1360 or ERR1022352.contigs.RAST.CDS.212.
- L-cystathionine + H2O → L-homocysteine + Ammonium + Pyruvate in the cytoplasm. cystathionine b-lyase (EC 4.4.1.8), encoded by ERR1022352.contigs.RAST.CDS.1904.
- L-homoserine + Succinyl-CoA → CoA + O-Succinyl-L-homoserine in the cytoplasm. homoserine O-succinyltransferase (EC 2.3.1.46), encoded by ERR1022352.contigs.RAST.CDS.641.
- Acetyl-CoA + L-serine → O-Acetyl-L-serine + CoA in the cytoplasm. Serine acetyltransferase (EC 2.3.1.30), encoded by ERR1022352.contigs.RAST.CDS.2061.
- L-serine → Ammonium + Pyruvate in the cytoplasm. L-Serine Ammonia-Lyase Ec:4.3.1.17, encoded by ERR1022352.contigs.RAST.CDS.230 and ERR1022352.contigs.RAST.CDS.229.

Genes: ERR1022352.contigs.RAST.CDS.1944, ERR1022352.contigs.RAST.CDS.748, ERR1022352.contigs.RAST.CDS.807, ERR1022352.contigs.RAST.CDS.1360, ERR1022352.contigs.RAST.CDS.212, ERR1022352.contigs.RAST.CDS.1382, ERR1022352.contigs.RAST.CDS.1904, ERR1022352.contigs.RAST.CDS.1458, ERR1022352.contigs.RAST.CDS.641, ERR1022352.contigs.RAST.CDS.873, ERR1022352.contigs.RAST.CDS.2426, ERR1022352.contigs.RAST.CDS.2425, ERR1022352.contigs.RAST.CDS.418, ERR1022352.contigs.RAST.CDS.2061, ERR1022352.contigs.RAST.CDS.230, ERR1022352.contigs.RAST.CDS.229